One subsystem of KBase model GCF_000403645.1, a genome-scale metabolic model of Salinarchaeum sp. Harcht-Bsk1: 10 reactions.
The model file names no subsystems; reactions are grouped by the subsystem or pathway that their identifiers have in BiGG, VMH, KEGG or MetaCyc, so a group may be only a fragment of its pathway.

reaction | equation | compartment | EC | gene rule | PMID
LPS heptose kinase I (LPS core synthesis) | ATP + heptosyl-heptosyl-kdo2-lipidA → ADP + 4 H+ + phospho-heptosyl-heptosyl-kdo2-lipidA | cytosol | - | - | -
heptosyltransferase III (LPS core synthesis) | ADP-L-glycero-D-manno-heptose + phospho-heptosyl-heptosyl-kdo2-lipidA → ADP + heptosyl-phospho-heptosyl-heptosyl-kdo2-lipidA | cytosol | - | - | -
LPS heptose kinase II (LPS core synthesis) | ATP + heptosyl-phospho-heptosyl-heptosyl-kdo2-lipidA → ADP + H+ + phospho-heptosyl-phospho-heptosyl-heptosyl-kdo2-lipidA | cytosol | - | - | -
3-deoxy-D-manno-octulosonic acid transferase III (LPS core biosynthesis) | CMP-KDO + phospho-heptosyl-phospho-heptosyl-heptosyl-kdo2-lipidA → CMP + H+ + kdo-phospho-heptosyl-phospho-heptosyl-heptosyl-kdo2-lipidA | cytosol | - | - | -
rhamnosyltransferase I (LPS core biosynthesis) | 4 H+ + dTDP-rhamnose + kdo-phospho-heptosyl-phospho-heptosyl-heptosyl-kdo2-lipidA → dTDP + inner core oligosaccharide lipid A | cytosol | - | - | -
glucosyltransferase I (LPS core synthesis) | UDP-glucose + inner core oligosaccharide lipid A → UDP + 4 H+ + glucosyl-inner core oligosaccharide lipid A | cytosol | - | - | -
galactosyltransferase I (LPS core synthesis) | UDP-glucose + glucosyl-inner core oligosaccharide lipid A → UDP + galactosyl-glucosyl-inner core oligosaccharide lipid A | cytosol | - | - | -
glucosyltransferase II (LPS core synthesis) | UDP-glucose + galactosyl-glucosyl-inner core oligosaccharide lipid A → UDP + glucosyl-galactosyl-glucosyl-inner core oligosaccharide lipid A | cytosol | - | - | -
glucosyltransferase III (LPS core synthesis) | UDP-glucose + glucosyl-galactosyl-glucosyl-inner core oligosaccharide lipid A → UDP + glucosyl-glucosyl-galactosyl-glucosyl-inner core oligosaccharide lipid A | cytosol | - | - | -
heptosyltransferase IV (LPS core synthesis) | ADP-L-glycero-D-manno-heptose + glucosyl-glucosyl-galactosyl-glucosyl-inner core oligosaccharide lipid A → ADP + core oligosaccharide lipid A | cytosol | - | - | -

Subsystem: Lipopolysaccharide Biosynthesis / Recycling